Organism: Eutrema salsugineum
Source: PlantRegMap
Method: promoter scan with the factor's binding motif, no further support

Genes with the motif in their promoter (324):
Thhalv10000218m.g Thhalv10016712m.g Thhalv10019318m.g Thhalv10004960m.g Thhalv10019098m.g Thhalv10011806m.g Thhalv10001908m.g Thhalv10027601m.g Thhalv10002998m.g Thhalv10018927m.g Thhalv10004351m.g Thhalv10005391m.g Thhalv10015269m.g Thhalv10011521m.g Thhalv10027899m.g Thhalv10028036m.g Thhalv10002195m.g Thhalv10006479m.g Thhalv10022117m.g Thhalv10006785m.g Thhalv10024568m.g Thhalv10027126m.g Thhalv10021887m.g Thhalv10011196m.g Thhalv10014470m.g
Thhalv10017998m.g Thhalv10018523m.g Thhalv10020665m.g Thhalv10021376m.g Thhalv10001490m.g Thhalv10002651m.g Thhalv10000730m.g Thhalv10026302m.g Thhalv10006843m.g Thhalv10003109m.g Thhalv10028762m.g Thhalv10023590m.g Thhalv10015486m.g Thhalv10017529m.g Thhalv10008002m.g Thhalv10006603m.g Thhalv10019173m.g Thhalv10006582m.g Thhalv10014862m.g Thhalv10009823m.g Thhalv10013660m.g Thhalv10023927m.g Thhalv10014895m.g Thhalv10015686m.g Thhalv10023906m.g
Thhalv10009982m.g Thhalv10002598m.g Thhalv10007606m.g Thhalv10004300m.g Thhalv10008252m.g Thhalv10016720m.g Thhalv10015930m.g Thhalv10014978m.g Thhalv10006425m.g Thhalv10012911m.g Thhalv10005416m.g Thhalv10000370m.g Thhalv10019720m.g Thhalv10000508m.g Thhalv10011496m.g Thhalv10005926m.g Thhalv10017873m.g Thhalv10005983m.g Thhalv10028756m.g Thhalv10010901m.g Thhalv10010531m.g Thhalv10009434m.g Thhalv10015021m.g Thhalv10013992m.g Thhalv10010489m.g
Thhalv10027202m.g Thhalv10003721m.g Thhalv10007795m.g Thhalv10016030m.g Thhalv10001380m.g Thhalv10006272m.g Thhalv10001762m.g Thhalv10013686m.g Thhalv10025806m.g Thhalv10028347m.g Thhalv10010830m.g Thhalv10002245m.g Thhalv10014815m.g Thhalv10001526m.g Thhalv10005001m.g Thhalv10011107m.g Thhalv10026830m.g Thhalv10022067m.g Thhalv10021155m.g Thhalv10000052m.g Thhalv10023649m.g Thhalv10004118m.g Thhalv10018815m.g Thhalv10006399m.g Thhalv10021864m.g
Thhalv10009887m.g Thhalv10002509m.g Thhalv10014413m.g Thhalv10000117m.g Thhalv10004883m.g Thhalv10005413m.g Thhalv10010600m.g Thhalv10001537m.g Thhalv10014853m.g Thhalv10010148m.g Thhalv10013331m.g Thhalv10001987m.g Thhalv10017121m.g Thhalv10022305m.g Thhalv10005385m.g Thhalv10005853m.g Thhalv10010428m.g Thhalv10015510m.g Thhalv10013189m.g Thhalv10005595m.g Thhalv10001958m.g Thhalv10028280m.g Thhalv10000940m.g Thhalv10014333m.g Thhalv10022201m.g
Thhalv10015356m.g Thhalv10014966m.g Thhalv10002140m.g Thhalv10019747m.g Thhalv10027631m.g Thhalv10002841m.g Thhalv10029228m.g Thhalv10006232m.g Thhalv10019879m.g Thhalv10003181m.g Thhalv10007717m.g Thhalv10009293m.g Thhalv10025445m.g Thhalv10000392m.g Thhalv10014212m.g Thhalv10008645m.g Thhalv10013097m.g Thhalv10002109m.g Thhalv10015329m.g Thhalv10012738m.g Thhalv10016126m.g Thhalv10001561m.g Thhalv10011446m.g Thhalv10002258m.g Thhalv10022897m.g
Thhalv10016841m.g Thhalv10000096m.g Thhalv10022130m.g Thhalv10023945m.g Thhalv10021483m.g Thhalv10004807m.g Thhalv10016151m.g Thhalv10000544m.g Thhalv10006490m.g Thhalv10019694m.g Thhalv10004626m.g Thhalv10003178m.g Thhalv10021122m.g Thhalv10007276m.g Thhalv10026282m.g Thhalv10019926m.g Thhalv10021902m.g Thhalv10013234m.g Thhalv10018327m.g Thhalv10014464m.g Thhalv10027286m.g Thhalv10020281m.g Thhalv10009975m.g Thhalv10024159m.g Thhalv10029530m.g
Thhalv10015968m.g Thhalv10010190m.g Thhalv10027293m.g Thhalv10012490m.g Thhalv10015086m.g Thhalv10022893m.g Thhalv10009220m.g Thhalv10023819m.g Thhalv10027833m.g Thhalv10019355m.g Thhalv10020887m.g Thhalv10012125m.g Thhalv10024150m.g Thhalv10002079m.g Thhalv10021743m.g Thhalv10020258m.g Thhalv10009445m.g Thhalv10004740m.g Thhalv10002808m.g Thhalv10000670m.g Thhalv10021434m.g Thhalv10009557m.g Thhalv10018708m.g Thhalv10001616m.g Thhalv10014591m.g
Thhalv10008948m.g Thhalv10012528m.g Thhalv10028040m.g Thhalv10004053m.g Thhalv10015596m.g Thhalv10014131m.g Thhalv10019773m.g Thhalv10012491m.g Thhalv10019535m.g Thhalv10017641m.g Thhalv10017065m.g Thhalv10023335m.g Thhalv10013181m.g Thhalv10013961m.g Thhalv10022748m.g Thhalv10006544m.g Thhalv10002882m.g Thhalv10010720m.g Thhalv10005834m.g Thhalv10026357m.g Thhalv10006946m.g Thhalv10028357m.g Thhalv10001086m.g Thhalv10011811m.g Thhalv10011766m.g
Thhalv10001871m.g Thhalv10013570m.g Thhalv10028205m.g Thhalv10017971m.g Thhalv10023378m.g Thhalv10023574m.g Thhalv10018460m.g Thhalv10019138m.g Thhalv10008830m.g Thhalv10001157m.g Thhalv10012799m.g Thhalv10023068m.g Thhalv10010373m.g Thhalv10024064m.g Thhalv10009397m.g Thhalv10015777m.g Thhalv10022151m.g Thhalv10004801m.g Thhalv10009884m.g Thhalv10005802m.g Thhalv10026216m.g Thhalv10015540m.g Thhalv10027137m.g Thhalv10000481m.g Thhalv10006783m.g
Thhalv10001974m.g Thhalv10018328m.g Thhalv10020642m.g Thhalv10001058m.g Thhalv10026902m.g Thhalv10016186m.g Thhalv10009537m.g Thhalv10020527m.g Thhalv10015818m.g Thhalv10020594m.g Thhalv10028641m.g Thhalv10028929m.g Thhalv10005107m.g Thhalv10009482m.g Thhalv10011803m.g Thhalv10005501m.g Thhalv10002168m.g Thhalv10016956m.g Thhalv10013708m.g Thhalv10014834m.g Thhalv10012307m.g Thhalv10018688m.g Thhalv10000189m.g Thhalv10013467m.g Thhalv10001207m.g
Thhalv10000736m.g Thhalv10025404m.g Thhalv10027214m.g Thhalv10022856m.g Thhalv10002144m.g Thhalv10011612m.g Thhalv10026852m.g Thhalv10022745m.g Thhalv10007191m.g Thhalv10003343m.g Thhalv10005652m.g Thhalv10004458m.g Thhalv10023750m.g Thhalv10001673m.g Thhalv10007585m.g Thhalv10013154m.g Thhalv10027528m.g Thhalv10021412m.g Thhalv10008618m.g Thhalv10027618m.g Thhalv10001581m.g Thhalv10026154m.g Thhalv10019251m.g Thhalv10019076m.g Thhalv10022568m.g
Thhalv10004135m.g Thhalv10025674m.g Thhalv10011091m.g Thhalv10003281m.g Thhalv10009070m.g Thhalv10016226m.g Thhalv10014111m.g Thhalv10019205m.g Thhalv10013385m.g Thhalv10019814m.g Thhalv10009546m.g Thhalv10028226m.g Thhalv10013634m.g Thhalv10025982m.g Thhalv10021851m.g Thhalv10018691m.g Thhalv10015531m.g Thhalv10009652m.g Thhalv10001488m.g Thhalv10019836m.g Thhalv10019540m.g Thhalv10024243m.g Thhalv10001354m.g Thhalv10025972m.g

Regulon: Thhalv10024328m.g targets
